Organism: Triticum dicoccoides
Source: MapMan bin assignment (PLAZA 5.0)

Genes assigned to this bin (2):
- LOC119316489 (citrate synthase 4, mitochondrial-like)
- LOC119320043 (citrate synthase 4, mitochondrial-like)

MapMan bin: Cellular respiration > tricarboxylic acid cycle > citrate synthase
Identifier: 2.3.1
Parent bin: Cellular respiration > tricarboxylic acid cycle
